2339233.3 (emmamglass/ProbioticsAndWomensHealth): Streptomycin biosynthesis
Organism: Enterobacter chuandaensis
7 reactions and 26 genes.
The model file names no subsystems; reactions are grouped by the subsystem or pathway that their identifiers have in BiGG, VMH, KEGG or MetaCyc, so a group may be only a fragment of its pathway.
The model names genes by KEGG entries, such as aon:DEH84_11885. These are probably homologs, not this organism's own genes.

1. Hexokinase, EC 2.7.1.1, 2.7.1.2
   D-Glucose + ATP <-> D-glucose-6-phosphate + ADP + H+  (cytosol)
   Genes: aon:DEH84_11885 or rgu:A4W93_04245 or myl:C3E77_01360 or hhl:Halha_2127 or brh:RBRH_01407 or lni:CWR52_19100 or fmo:C4N19_01680 or csb:CLSA_c43480 or pbh:AAW51_3022 or byi:BYI23_A007240 or pve:UC34_05890 or rdp:RD2015_3675 or bgl:bglu_1g08040

2. Myo-Inositol-1(Or 4)-Monophosphatase, EC 3.1.3.25
   Inositol 3-phosphate + H2O -> Phosphate + L-Inositol  (cytosol)
   Genes: ebg:FAI37_12490

3. myo-Inositol:NAD+ 2-oxidoreductase, EC 1.1.1.18
   L-Inositol + NAD <-> 2-Inosose + NADH + H+  (cytosol)
   Genes: tta:Theth_1086 or muh:HYN43_022425 or ecln:ECNIH4_06380 or pbd:PBOR_11980 or tpe:Tpen_1013

4. Dttp:Alpha-D-Glucose-1-Phosphate Thymidylyltransferase, EC 2.7.7.24
   Glucose-1-phosphate + TTP <-> PPi + dTDPglucose  (cytosol)
   Genes: cro:ROD_21751

5. Dtdp-Glucose 4,6-Dehydratase, EC 4.2.1.46
   dTDPglucose -> dTDP-4-oxo-6-deoxy-D-glucose + H2O  (cytosol)
   Genes: hma:rrnAC2178 or ntm:BTDUT50_03295 or snr:SNOUR_06875 or ecls:LI67_011310

6. dTDP-4-dehydro-6-deoxy-D-glucose 3,5-epimerase, EC 5.1.3.13
   dTDP-4-oxo-6-deoxy-D-glucose <-> dTDP-4-oxo-L-rhamnose  (cytosol)
   Genes: cnt:JT31_20465

7. Dtdp-4-Dehydrorhamnose Reductase, EC 1.1.1.133
   NADPH + H+ + dTDP-4-oxo-L-rhamnose <-> dTDP-rhamnose + NADP  (cytosol)
   Genes: kie:NCTC12125_00620

Genes: aon:DEH84_11885, rgu:A4W93_04245, myl:C3E77_01360, hhl:Halha_2127, brh:RBRH_01407, lni:CWR52_19100, fmo:C4N19_01680, csb:CLSA_c43480, pbh:AAW51_3022, byi:BYI23_A007240, pve:UC34_05890, rdp:RD2015_3675, bgl:bglu_1g08040, tta:Theth_1086, muh:HYN43_022425, ecln:ECNIH4_06380, pbd:PBOR_11980, tpe:Tpen_1013, ebg:FAI37_12490, cro:ROD_21751, hma:rrnAC2178, ntm:BTDUT50_03295, snr:SNOUR_06875, ecls:LI67_011310, cnt:JT31_20465, kie:NCTC12125_00620